Alanine, aspartate and glutamate metabolism - Halorussus limi
KEGG pathway halx00250
Organism: Halorussus limi (Prokaryotes > Archaea > Methanobacteriota > Halorussus)
Genes are placed on KEGG's reference pathway by orthology. The organism may not use every step.
Class: Metabolism > Amino acid metabolism

GABA (gamma-Aminobutyrate) shunt (module M00027, partly present):
1) L-Glutamate => 4-Aminobutanoate. Reaction R00261. No gene is listed for this step.
2) 4-Aminobutanoate <=> Succinate semialdehyde. 4-Aminobutanoate + 2-Oxoglutarate <=> Succinate semialdehyde + L-Glutamate (R01648, EC 2.6.1.19). Catalysed by 4-aminobutyrate aminotransferase: M0R89_01130; 4-aminobutyrate aminotransferase / (S)-3-amino-2-methylpropionate transaminase / 5-aminovalerate transaminase: M0R89_04925.
3) Succinate semialdehyde => Succinate. Succinate semialdehyde + NAD+ + H2O <=> Succinate + NADH + H+ (R00713, EC 1.2.1.16). Catalysed by succinate-semialdehyde dehydrogenase / glutarate-semialdehyde dehydrogenase: M0R89_18710, M0R89_18950. Alternatively: Succinate semialdehyde + NADP+ + H2O <=> Succinate + NADPH + H+ (R00714, EC 1.2.1.16, 1.2.1.79). Catalysed by succinate-semialdehyde dehydrogenase / glutarate-semialdehyde dehydrogenase: M0R89_18710, M0R89_18950.

Further reactions:
- L-Glutamate <=> Ammonia + 2-Oxoglutarate. L-Glutamate + NAD+ + H2O <=> 2-Oxoglutarate + Ammonia + NADH + H+ (R00243, EC 1.4.1.3). Catalysed by glutamate dehydrogenase (NAD(P)+): M0R89_00925, M0R89_16635, M0R89_16640.
- L-Glutamate <=> Ammonia + 2-Oxoglutarate. L-Glutamate + NADP+ + H2O <=> 2-Oxoglutarate + Ammonia + NADPH + H+ (R00248, EC 1.4.1.3). Catalysed by glutamate dehydrogenase (NAD(P)+): M0R89_00925, M0R89_16635, M0R89_16640.
- L-Glutamate => L-Glutamine. ATP + L-Glutamate + Ammonia <=> ADP + Orthophosphate + L-Glutamine (R00253, EC 6.3.1.2). Catalysed by glutamine synthetase: glnA (M0R89_05150).
- L-Glutamine => Ammonia + L-Glutamate. L-Glutamine + H2O <=> L-Glutamate + Ammonia (R00256, EC 3.5.1.2, 6.3.5.5). Catalysed by carbamoyl-phosphate synthase large subunit: carB (M0R89_03245); carbamoyl-phosphate synthase small subunit: carA (M0R89_02930); phosphoribosylformylglycinamidine synthase subunit PurQ / glutaminase: purQ (M0R89_03540).
- L-Glutamine => Carbamoyl phosphate. 2 ATP + L-Glutamine + HCO3- + H2O <=> 2 ADP + Orthophosphate + L-Glutamate + Carbamoyl phosphate (R00575, EC 6.3.5.5). Catalysed by carbamoyl-phosphate synthase large subunit: carB; carbamoyl-phosphate synthase small subunit: carA.
- L-Glutamine => D-Glucosamine 6-phosphate. L-Glutamine + D-Fructose 6-phosphate <=> L-Glutamate + D-Glucosamine 6-phosphate (R00768, EC 2.6.1.16). Catalysed by glutamine---fructose-6-phosphate transaminase (isomerizing): glmS (M0R89_04095), glmS (M0R89_17850), glmS (M0R89_21470).
- L-Glutamine => 5-Phosphoribosylamine. 5-Phosphoribosylamine + Diphosphate + L-Glutamate <=> L-Glutamine + 5-Phospho-alpha-D-ribose 1-diphosphate + H2O (R01072, EC 2.4.2.14). Catalysed by amidophosphoribosyltransferase: purF (M0R89_01335).
- (S)-1-Pyrroline-5-carboxylate <=> L-Glutamate. (S)-1-Pyrroline-5-carboxylate + NAD+ + 2 H2O <=> L-Glutamate + NADH + H+ (R00707, EC 1.2.1.88). Catalysed by 1-pyrroline-5-carboxylate dehydrogenase: M0R89_21220.
- (S)-1-Pyrroline-5-carboxylate <=> L-Glutamate. (S)-1-Pyrroline-5-carboxylate + NADP+ + 2 H2O <=> L-Glutamate + NADPH + H+ (R00708, EC 1.2.1.88). Catalysed by 1-pyrroline-5-carboxylate dehydrogenase: M0R89_21220.
- Pyruvate => L-Alanine. L-Alanine + NAD+ + H2O <=> Pyruvate + Ammonia + NADH + H+ (R00396, EC 1.4.1.1). Catalysed by alanine dehydrogenase: M0R89_06830, M0R89_08265.
- L-Alanine => Pyruvate. L-Alanine + Glyoxylate <=> Pyruvate + Glycine (R00369, EC 2.6.1.44). Catalysed by alanine-glyoxylate transaminase / serine-glyoxylate transaminase / serine-pyruvate transaminase: M0R89_17545.
- L-Aspartate <=> Oxaloacetate. L-Aspartate + 2-Oxoglutarate <=> Oxaloacetate + L-Glutamate (R00355, EC 2.6.1.1). Catalysed by aspartate aminotransferase: M0R89_13440, M0R89_14915, M0R89_16440.
- L-Aspartate => Oxaloacetate. L-Aspartate + H2O + Oxygen <=> Oxaloacetate + Ammonia + Hydrogen peroxide (R00357, EC 1.4.3.16). Catalysed by L-aspartate oxidase: M0R89_02490.
- L-Asparagine => L-Aspartate. L-Asparagine + H2O <=> L-Aspartate + Ammonia (R00485, EC 3.5.1.1). Catalysed by L-asparaginase: M0R89_14510; L-asparaginase / beta-aspartyl-peptidase: M0R89_03685.
- L-Aspartate <=> L-Asparagine. ATP + L-Aspartate + L-Glutamine + H2O <=> AMP + Diphosphate + L-Asparagine + L-Glutamate (R00578, EC 6.3.5.4). Catalysed by asparagine synthase (glutamine-hydrolysing): M0R89_14790, M0R89_14810, asnB (M0R89_19070).
- L-Aspartate => N6-(1,2-Dicarboxyethyl)-AMP. GTP + IMP + L-Aspartate <=> GDP + Orthophosphate + N6-(1,2-Dicarboxyethyl)-AMP (R01135, EC 6.3.4.4). Catalysed by adenylosuccinate synthase: M0R89_14970.
- N6-(1,2-Dicarboxyethyl)-AMP => Fumarate. N6-(1,2-Dicarboxyethyl)-AMP <=> Fumarate + AMP (R01083, EC 4.3.2.2). Catalysed by adenylosuccinate lyase: purB (M0R89_11960).
- L-Aspartate => N-Carbamoyl-L-aspartate. Carbamoyl phosphate + L-Aspartate <=> Orthophosphate + N-Carbamoyl-L-aspartate (R01397, EC 2.1.3.2). Catalysed by aspartate carbamoyltransferase catalytic subunit: pyrB (M0R89_17245); aspartate carbamoyltransferase regulatory subunit: pyrI (M0R89_17240).
- L-Aspartate => N-(L-Arginino)succinate. ATP + L-Citrulline + L-Aspartate <=> AMP + Diphosphate + N-(L-Arginino)succinate (R01954, EC 6.3.4.5). Catalysed by argininosuccinate synthase: M0R89_05910.
- N-(L-Arginino)succinate => Fumarate. N-(L-Arginino)succinate <=> Fumarate + L-Arginine (R01086, EC 4.3.2.1). Catalysed by argininosuccinate lyase: argH (M0R89_05915).

Modules complete in this genome:
- Methylaspartate cycle (M00740)
